EMBL GEMs Bifidobacterium reuteri DSM 23975: Transport
Organism: Bifidobacterium reuteri DSM 23975
77 reactions and 58 genes.
The model file names no subsystems; reactions are grouped by the subsystem or pathway that their identifiers have in BiGG, VMH, KEGG or MetaCyc, so a group may be only a fragment of its pathway.

1. 4-hydroxy-L-threonine transport
   4-Hydroxy-L-threonine [extracellular space] ⇌ 4-Hydroxy-L-threonine [periplasm]

2. L arabinitol transport via passive diffusion
   L Arabinitol [extracellular space] ⇌ L Arabinitol [cytosol]

3. 4 aminobenzoate extracellular to cytosol
   4-Aminobenzoate [extracellular space] ⇌ 4-Aminobenzoate [cytosol]

4. Adenosine transport in via proton symport
   Adenosine [extracellular space] + H+ [extracellular space] → Adenosine [cytosol] + H+ [cytosol]
   Genes: WP_044090146.1

5. Agmatine/putrescine antiporter (periplasm)
   Putrescine [cytosol] + Agmatine [periplasm] ⇌ Agmatine [cytosol] + Putrescine [periplasm]
   Genes: WP_044090573.1

6. L-arabinose transport via ABC system, EC 3.6.3.17
   ATP [cytosol] + H2O [cytosol] + L-Arabinose [extracellular space] → ADP [cytosol] + L-Arabinose [cytosol] + H+ [cytosol] + Phosphate [cytosol]
   Genes: WP_044090620.1 or (WP_044088955.1 and WP_044089649.1 and WP_044090619.1)

7. L-arabinose transport via proton symport
   L-Arabinose [extracellular space] + H+ [extracellular space] ⇌ L-Arabinose [cytosol] + H+ [cytosol]
   Genes: WP_044089545.1

8. Calcium efflux  via ABC system, EC 3.6.3, 3.6.3.8
   ATP [cytosol] + Calcium [cytosol] + H2O [cytosol] → ADP [cytosol] + H+ [cytosol] + Phosphate [cytosol] + Calcium [extracellular space]
   Genes: WP_044090292.1

9. Cadmium transport out via ABC system, EC 3.6.3.46
   ATP [cytosol] + Cadmium [cytosol] + H2O [cytosol] → ADP [cytosol] + H+ [cytosol] + Phosphate [cytosol] + Cadmium [extracellular space]
   Genes: WP_081886513.1

10. Cadminum transport out via antiport
   Cadmium [cytosol] + H+ [extracellular space] + Potassium [extracellular space] → H+ [cytosol] + Potassium [cytosol] + Cadmium [extracellular space]
   Genes: WP_044088765.1

11. Oligo-cellulose (6) transport via ABC system
   ATP [cytosol] + H2O [cytosol] + Cellulose (n=6 repeating units) [extracellular space] → ADP [cytosol] + H+ [cytosol] + Phosphate [cytosol] + Cellulose (n=6 repeating units) [cytosol]

12. COAt
   CoA [extracellular space] ⇌ CoA [cytosol]

13. Cobalt (Co+2) transport via diffusion (extracellular to cytoplasm)
   Co2+ [cytosol] ⇌ Co2+ [extracellular space]

14. Cytosine transport in via proton symport
   Cytosine [extracellular space] + H+ [extracellular space] → Cytosine [cytosol] + H+ [cytosol]
   Genes: WP_044090146.1

15. Copper export via ATPase, EC 3.6.3.4
   ATP [cytosol] + Cu2+ [cytosol] + H2O [cytosol] → ADP [cytosol] + H+ [cytosol] + Phosphate [cytosol] + Cu2+ [extracellular space]
   Genes: WP_044089351.1

16. Cytidine transport in via proton symport
   Cytidine [extracellular space] + H+ [extracellular space] → Cytidine [cytosol] + H+ [cytosol]

17. Diacetyl transport out via proton antiport
   H+ [extracellular space] + Diacetyl [cytosol] → H+ [cytosol] + Diacetyl [extracellular space]

18. D-alanine transport via proton symport
   D-Alanine [extracellular space] + H+ [extracellular space] ⇌ D-Alanine [cytosol] + H+ [cytosol]
   Genes: WP_044090577.1

19. Dodecanoate transport via proton symport
   Dodecanoate (n-C12:0) [periplasm] + H+ [periplasm] → Dodecanoate (n-C12:0) [cytosol] + H+ [cytosol]

20. Dextrin transport in via proton symport
   H+ [extracellular space] + Dextrin [extracellular space] → H+ [cytosol] + Dextrin [cytosol]

21. Dipeptide transport via ABC system  cgly
   ATP [cytosol] + H2O [cytosol] + Cys-Gly [extracellular space] → ADP [cytosol] + Cys-Gly [cytosol] + H+ [cytosol] + Phosphate [cytosol]
   Genes: WP_044088837.1 and WP_044088838.1 and WP_052382114.1 and WP_081886576.1

22. D-serine transport via proton symport
   H+ [extracellular space] + D-Serine [extracellular space] ⇌ H+ [cytosol] + D-Serine [cytosol]
   Genes: WP_044090577.1

23. Iron (II) transport via ABC system
   ATP [cytosol] + H2O [cytosol] + Fe2+ [extracellular space] → ADP [cytosol] + Fe2+ [cytosol] + H+ [cytosol] + Phosphate [cytosol]
   Genes: WP_044090645.1

24. Folate transport via proton simport
   H+ [extracellular space] + Folate [extracellular space] ⇌ H+ [cytosol] + Folate [cytosol]

25. D-fructose transport in via proton symport (periplasm)
   D-Fructose [periplasm] + H+ [periplasm] → D-Fructose [cytosol] + H+ [cytosol]
   Genes: WP_081886455.1

26. D galactose transport in via proton symport
   D-Galactose [extracellular space] + H+ [extracellular space] → D-Galactose [cytosol] + H+ [cytosol]
   Genes: WP_044089545.1

27. D-glucose transport via ABC system, EC 3.6.3.17
   ATP [cytosol] + H2O [cytosol] + D-Glucose [extracellular space] → ADP [cytosol] + D-Glucose [cytosol] + H+ [cytosol] + Phosphate [cytosol]
   Genes: WP_044089650.1 and WP_044090020.1 and WP_044090298.1

28. D-glucuronate transport via proton symport, reversible
   D-Glucuronate [extracellular space] + H+ [extracellular space] ⇌ D-Glucuronate [cytosol] + H+ [cytosol]

29. L-glutamine transport via ABC system, EC 3.6.3.21
   ATP [cytosol] + H2O [cytosol] + L-Glutamine [extracellular space] → ADP [cytosol] + L-Glutamine [cytosol] + H+ [cytosol] + Phosphate [cytosol]
   Genes: WP_044090037.1 and WP_044090038.1 and WP_044090126.1

30. L-glutamate transport via ABC system, EC 3.6.3.21
   ATP [cytosol] + H2O [cytosol] + L-Glutamate [extracellular space] → ADP [cytosol] + L-Glutamate [cytosol] + H+ [cytosol] + Phosphate [cytosol]
   Genes: WP_044089074.1 and WP_044090126.1

31. Glucan transport via ATP transporter
   ATP [cytosol] + H2O [cytosol] + Beta-1,3/1,4-glucan (Barley, n=6, Glc beta1->3,4 Glc) [extracellular space] → ADP [cytosol] + H+ [cytosol] + Phosphate [cytosol] + Beta-1,3/1,4-glucan (Barley, n=6, Glc beta1->3,4 Glc) [cytosol]

32. Glucan transport via ATP transporter
   ATP [cytosol] + H2O [cytosol] + Beta-1,3/1,4-glucan (Barley, n=4, Glc beta1->3,4 Glc) [extracellular space] → ADP [cytosol] + H+ [cytosol] + Phosphate [cytosol] + Beta-1,3/1,4-glucan (Barley, n=4, Glc beta1->3,4 Glc) [cytosol]

33. Glycine betaine transport via proton symport, reversible
   Glycine betaine [extracellular space] + H+ [extracellular space] ⇌ Glycine betaine [cytosol] + H+ [cytosol]

34. Hexadecanoate transport via proton symport
   H+ [periplasm] + Hexadecanoate (n-C16:0) [periplasm] → H+ [cytosol] + Hexadecanoate (n-C16:0) [cytosol]
   Genes: WP_044090491.1

35. L histidine reversible transport via proton symport
   H+ [extracellular space] + L-Histidine [extracellular space] ⇌ H+ [cytosol] + L-Histidine [cytosol]
   Genes: WP_044090573.1 or WP_081886461.1

36. L isoleucine reversible transport via proton symport
   H+ [extracellular space] + L-Isoleucine [extracellular space] ⇌ H+ [cytosol] + L-Isoleucine [cytosol]
   Genes: WP_081886516.1 or (WP_044088977.1 and WP_044088978.1)

37. Inosine transport in via proton symport
   H+ [extracellular space] + Inosine [extracellular space] → H+ [cytosol] + Inosine [cytosol]
   Genes: WP_044090146.1

38. Inositol transport in via proton symport
   H+ [extracellular space] + Myo-Inositol [extracellular space] ⇌ H+ [cytosol] + Myo-Inositol [cytosol]

39. Potassium ABC transporter, EC 3.6.3.12
   ATP [cytosol] + H2O [cytosol] + Potassium [extracellular space] → ADP [cytosol] + H+ [cytosol] + Potassium [cytosol] + Phosphate [cytosol]
   Genes: WP_044088258.1 and WP_044088261.1 and WP_044095803.1

40. Lactose transport via ABC system (import)
   ATP [cytosol] + H2O [cytosol] + Lactose [extracellular space] → ADP [cytosol] + H+ [cytosol] + Lactose [cytosol] + Phosphate [cytosol]
   Genes: WP_044088785.1 and WP_044089028.1 and WP_044089650.1

41. L leucine reversible transport via proton symport
   H+ [extracellular space] + L-Leucine [extracellular space] ⇌ H+ [cytosol] + L-Leucine [cytosol]
   Genes: WP_081886516.1 or (WP_044088977.1 and WP_044088978.1)

42. Laminoribiose transport via ABC-transporter
   ATP [cytosol] + H2O [cytosol] + Laminaribiose [extracellular space] → ADP [cytosol] + H+ [cytosol] + Phosphate [cytosol] + Laminaribiose [cytosol]

43. Maltose transport via ABC system, EC 3.6.3.19
   ATP [cytosol] + H2O [cytosol] + Maltose [extracellular space] → ADP [cytosol] + H+ [cytosol] + Maltose [cytosol] + Phosphate [cytosol]
   Genes: WP_044089650.1 and WP_044090020.1 and WP_044090298.1

44. MALTHPabc
   ATP [cytosol] + H2O [cytosol] + Maltoheptaose [extracellular space] → ADP [cytosol] + H+ [cytosol] + Maltoheptaose [cytosol] + Phosphate [cytosol]
   Genes: WP_044089650.1 and WP_044090020.1 and WP_044090298.1

45. MAN6P transport inout via proton symport
   H+ [extracellular space] + D-Mannose 6-phosphate [extracellular space] ⇌ H+ [cytosol] + D-Mannose 6-phosphate [cytosol]

46. Mannotetraose transport via ABC transporter
   ATP [cytosol] + H2O [cytosol] + Mannotetraose [extracellular space] → ADP [cytosol] + H+ [cytosol] + Phosphate [cytosol] + Mannotetraose [cytosol]

47. L-methionine transport via ABC system
   ATP [cytosol] + H2O [cytosol] + L-Methionine [extracellular space] → ADP [cytosol] + H+ [cytosol] + L-Methionine [cytosol] + Phosphate [cytosol]
   Genes: WP_044088442.1 and WP_044088445.1 and WP_081886547.1

48. Magnesium transport via ABC system, EC 3.6.3.2
   ATP [cytosol] + H2O [cytosol] + Magnesium [extracellular space] → ADP [cytosol] + H+ [cytosol] + Magnesium [cytosol] + Phosphate [cytosol]
   Genes: WP_044088893.1

49. Manganese transport via ABC system, EC 3.6.3.35
   ATP [cytosol] + H2O [cytosol] + Mn2+ [extracellular space] → ADP [cytosol] + H+ [cytosol] + Mn2+ [cytosol] + Phosphate [cytosol]
   Genes: WP_044089948.1

50. Manganese transport in via proton symport
   H+ [extracellular space] + Mn2+ [extracellular space] → H+ [cytosol] + Mn2+ [cytosol]
   Genes: WP_081886627.1

51. Methanesulfonate transport via ABC system
   ATP [cytosol] + H2O [cytosol] + Methanesulfonate [extracellular space] → ADP [cytosol] + H+ [cytosol] + Methanesulfonate [cytosol] + Phosphate [cytosol]
   Genes: WP_044090048.1 and WP_081886536.1 and WP_081886537.1

52. Sodium proton antiporter (H:NA is 2)
   Sodium [cytosol] + 2 H+ [extracellular space] → 2 H+ [cytosol] + Sodium [extracellular space]
   Genes: WP_044090282.1 or WP_081886530.1

53. O-antigen unit (O5) translocase
   H+ [periplasm] + Undecaprenyl diphosphate galactose-rhamnose-mannose-abequose-acetyl [cytosol] → H+ [cytosol] + Undecaprenyl diphosphate galactose-rhamnose-mannose-abequose-acetyl [periplasm]

54. O-antigen unit (O5) translocase
   Undecaprenyl diphosphate galactose-rhamnose-mannose-abequose-acetyl [periplasm] → Undecaprenyl diphosphate galactose-rhamnose-mannose-abequose-acetyl [extracellular space]

55. L phenylalanine reversible transport via proton symport
   H+ [extracellular space] + L-Phenylalanine [extracellular space] ⇌ H+ [cytosol] + L-Phenylalanine [cytosol]
   Genes: WP_044090573.1

56. Phosphate transport via ABC system, EC 3.6.3.27
   ATP [cytosol] + H2O [cytosol] + Phosphate [extracellular space] → ADP [cytosol] + H+ [cytosol] + 2 Phosphate [cytosol]
   Genes: WP_044089148.1

57. Raffinose transport in via proton symport
   H+ [extracellular space] + Raffinose [extracellular space] → H+ [cytosol] + Raffinose [cytosol]

58. D-ribose transport via ABC system, EC 3.6.3.17
   ATP [cytosol] + H2O [cytosol] + D-Ribose [extracellular space] → ADP [cytosol] + H+ [cytosol] + Phosphate [cytosol] + D-Ribose [cytosol]
   Genes: (WP_044089650.1 and WP_044090020.1 and WP_044090298.1) or (WP_044088638.1 and WP_044088639.1 and WP_044088640.1 and WP_044088641.1)

59. Riboflavin transport in via proton symport
   H+ [extracellular space] + Riboflavin [extracellular space] → H+ [cytosol] + Riboflavin [cytosol]

60. L serine reversible transport via proton symport
   H+ [extracellular space] + L-Serine [extracellular space] ⇌ H+ [cytosol] + L-Serine [cytosol]
   Genes: WP_044090577.1

61. SKMt2
   H+ [extracellular space] + Shikimate [extracellular space] ⇌ H+ [cytosol] + Shikimate [cytosol]
   Genes: WP_044089479.1

62. Sulfate transport in via proton symport
   H+ [extracellular space] + Sulfate [extracellular space] → H+ [cytosol] + Sulfate [cytosol]

63. Spermidine transport via ABC system, EC 3.6.3.31
   ATP [cytosol] + H2O [cytosol] + Spermidine [extracellular space] → ADP [cytosol] + H+ [cytosol] + Phosphate [cytosol] + Spermidine [cytosol]

64. Trehalose  transport via ABC system
   ATP [cytosol] + H2O [cytosol] + Trehalose [extracellular space] → ADP [cytosol] + H+ [cytosol] + Phosphate [cytosol] + Trehalose [cytosol]
   Genes: WP_044089650.1 and WP_044090020.1 and WP_044090298.1

65. L tryptophan reversible transport via proton symport
   H+ [extracellular space] + L-Tryptophan [extracellular space] ⇌ H+ [cytosol] + L-Tryptophan [cytosol]
   Genes: WP_044090573.1

66. Trithionate transport
   Trithionate [extracellular space] → Trithionate [periplasm]

67. L tyrosine reversible transport via proton symport
   H+ [extracellular space] + L-Tyrosine [extracellular space] ⇌ H+ [cytosol] + L-Tyrosine [cytosol]
   Genes: WP_044090573.1

68. Uracil transport in via proton symport
   H+ [extracellular space] + Uracil [extracellular space] → H+ [cytosol] + Uracil [cytosol]
   Genes: WP_044088392.1

69. L valine reversible transport via proton symport
   H+ [extracellular space] + L-Valine [extracellular space] ⇌ H+ [cytosol] + L-Valine [cytosol]
   Genes: WP_081886516.1 or (WP_044088977.1 and WP_044088978.1)

70. Xanthine transport in via proton symport
   H+ [extracellular space] + Xanthine [extracellular space] → H+ [cytosol] + Xanthine [cytosol]
   Genes: WP_044088378.1

71. Xylotriose ABC transport
   ATP [cytosol] + H2O [cytosol] + Xylotriose [extracellular space] → ADP [cytosol] + H+ [cytosol] + Phosphate [cytosol] + Xylotriose [cytosol]

72. D-xylose transport via ABC system
   ATP [cytosol] + H2O [cytosol] + D-Xylose [extracellular space] → ADP [cytosol] + H+ [cytosol] + Phosphate [cytosol] + D-Xylose [cytosol]
   Genes: WP_044089650.1 and WP_044090020.1 and WP_044090298.1

73. Oligo-xylan ABC transport
   ATP [cytosol] + H2O [cytosol] + Xylan (4 backbone units, 1 glcur side chain) [extracellular space] → ADP [cytosol] + H+ [cytosol] + Phosphate [cytosol] + Xylan (4 backbone units, 1 glcur side chain) [cytosol]

74. Xylobiose ABC transport
   ATP [cytosol] + H2O [cytosol] + Xylobiose [extracellular space] → ADP [cytosol] + H+ [cytosol] + Phosphate [cytosol] + Xylobiose [cytosol]

75. D-xylose transport in via proton symport
   H+ [extracellular space] + D-Xylose [extracellular space] → H+ [cytosol] + D-Xylose [cytosol]
   Genes: WP_044088933.1 or WP_044089545.1

76. Zinc transport out via antiport
   Zinc [cytosol] + H+ [extracellular space] + Potassium [extracellular space] → H+ [cytosol] + Potassium [cytosol] + Zinc [extracellular space]
   Genes: WP_044088765.1

77. Zinc transport via ABC system, EC 3.6.3.5
   ATP [cytosol] + H2O [cytosol] + Zinc [extracellular space] → ADP [cytosol] + H+ [cytosol] + Phosphate [cytosol] + Zinc [cytosol]
   Genes: WP_044089948.1 or (WP_044088531.1 and WP_044088922.1 and WP_044089942.1)

Genes: WP_044090146.1, WP_044090573.1, WP_044090620.1, WP_044088955.1, WP_044089649.1, WP_044090619.1, WP_044089545.1, WP_044090292.1, WP_081886513.1, WP_044088765.1, WP_044089351.1, WP_044090577.1, WP_044088837.1, WP_044088838.1, WP_052382114.1, WP_081886576.1, WP_044090645.1, WP_081886455.1, WP_044089650.1, WP_044090020.1, WP_044090298.1, WP_044090037.1, WP_044090038.1, WP_044090126.1, WP_044089074.1, WP_044090491.1, WP_081886461.1, WP_081886516.1, WP_044088977.1, WP_044088978.1, WP_044088258.1, WP_044088261.1, WP_044095803.1, WP_044088785.1, WP_044089028.1, WP_044088442.1, WP_044088445.1, WP_081886547.1, WP_044088893.1, WP_044089948.1, WP_081886627.1, WP_044090048.1, WP_081886536.1, WP_081886537.1, WP_044090282.1, WP_081886530.1, WP_044089148.1, WP_044088638.1, WP_044088639.1, WP_044088640.1, WP_044088641.1, WP_044089479.1, WP_044088392.1, WP_044088378.1, WP_044088933.1, WP_044088531.1, WP_044088922.1, WP_044089942.1